XMP biosynthesis via salvage pathway in Ruegeria meonggei

Class: Purine metabolism. Proteins placed by automatic annotation (unreviewed entries).

Sub-pathway: XMP from xanthine
Step 1 of 1: xanthine phosphoribosyltransferase (EC 2.4.2.22); hypoxanthine phosphoribosyltransferase (EC 2.4.2.8). Genes: gpt (RUM8411_00064, A0A1X6Y4B7)
  XMP + diphosphate = xanthine + 5-phospho-alpha-D-ribose 1-diphosphate [RHEA:10800]
  IMP + diphosphate = hypoxanthine + 5-phospho-alpha-D-ribose 1-diphosphate [RHEA:17973]
  GMP + diphosphate = guanine + 5-phospho-alpha-D-ribose 1-diphosphate [RHEA:25424]
